Organism: Clostridium innocuum ATCC 14501, genome GCF_012317185.1 (Erysipelotrichia); 3 of 8 orthologous groups of one pathway present.

- CysI, Sulfite reductase beta subunit (hemoprotein) (COG0155; EC 1.8.1.2): G4D54_RS09320 (WP_002608840.1, 513 aa)
  hydrogen sulfide + 3 NADP(+) + 3 H2O = sulfite + 3 NADPH + 4 H(+)
- CysE, Serine acetyltransferase (COG1045; EC 2.3.1.30): G4D54_RS03185 (WP_008728921.1, 212 aa), G4D54_RS13665 (WP_002610463.1, 179 aa), G4D54_RS15000 (WP_002609879.1, 175 aa), G4D54_RS23615 (WP_233448399.1, 105 aa)
  L-serine + acetyl-CoA = O-acetyl-L-serine + CoA
- CysK, Cysteine synthase (COG0031; EC 2.5.1.47): G4D54_RS13670 (WP_002610462.1, 294 aa), G4D54_RS17905 (WP_002607653.1, 308 aa)
  O-acetyl-L-serine + hydrogen sulfide = L-cysteine + acetate
Not found in this genome: CysN (COG2895), MET3 (COG2046), CysC (COG0529), CysH (COG0175), CysJ (COG0369)

Pathway or system: Cysteine biosynthesis.
